Organism: Cannabis sativa
Source: PlantRegMap (part 6 of 6)
Method: promoter scan with the factor's binding motif, no further support

Genes with the motif in their promoter, continued:
PK14639.1_2, PK11801.3_5, PK07188.1, PK11786.1, PK23669.1, PK03836.2_3, PK15117.2, PK07743.1, PK06945.1, PK20174.1_3, PK10461.3, PK11495.1_2, PK00587.1_4, PK05001.1, PK16821.1_2, PK08827.1, PK05502.2, PK14177.2_2, PK19741.1_2, PK00217.1, PK12567.1, PK08400.1_5, PK13431.2, PK16770.1, PK21788.1_5,
PK12957.1, PK08036.1_4, PK04420.1_3, PK09298.1_4, PK19493.1, PK15648.1, PK04709.1, PK05048.1, PK06845.1_2, PK17720.1, PK21452.1, PK13406.1_2, PK12478.1, PK28006.1, PK16454.1_2, PK24229.1_2, PK29118.1_2, PK05166.1, PK23060.1_2, PK18369.1, PK07474.1, PK29213.1, PK03025.1, PK27498.1_3, PK11328.1,
PK26655.1, PK02464.1, PK27070.1_51, PK29726.1_5, PK27903.1, PK00508.1, PK14756.2_8, PK27551.1, PK16783.1_2, PK23207.1, PK02209.2, PK13345.1, PK19725.1_2, PK20180.1, PK10120.1, PK15180.1, PK02194.3, PK12218.3, PK09845.2_3, PK15964.1_3, PK13180.1_2, PK26670.1_4, PK23520.1, PK05901.1_2, PK15166.1_2,
PK00014.1, PK17444.2, PK29320.1, PK06947.1, PK12293.1, PK08980.1_2, PK18642.1_2, PK13139.1_4, PK06008.1_5, PK20089.1_2, PK18014.1, PK05230.1_4, PK11631.2_2, PK06614.4_108, PK24338.1_2, PK10804.1, PK13281.1, PK16498.1_2, PK11745.1_5, PK01042.2_2, PK23106.1_2, PK02336.1_2, PK23322.1, PK23704.1, PK27225.1_2,
PK22917.1, PK24999.1, PK15839.1_2, PK12493.1_2, PK10783.1_2, PK28794.1, PK26505.1, PK01067.1, PK22325.1, PK21609.1_4, PK21638.1, PK24663.1, PK14069.1_2, PK13577.1_3, PK15022.1, PK05814.2_2, PK24669.1_3, PK25759.1_2, PK07358.1_2, PK13637.1_2, PK20521.1_4, PK10508.2_2, PK10783.1, PK02607.1, PK22306.1,
PK09156.1, PK01832.1, PK17038.1, PK01617.4, PK27070.1_154, PK10333.1, PK22362.1, PK27280.1, PK27070.1_57, PK19431.1, PK16409.1, PK08400.1_2, PK15621.1, PK27977.1, PK02677.1_107, PK22261.1, PK16519.1, PK23661.1, PK04631.1_2, PK09976.1_2, PK19441.1_3, PK06544.1_4, PK00495.1, PK15939.1, PK15998.1,
PK21191.1_2, PK06270.2, PK17888.1_4, PK29168.1_3, PK06287.2, PK03374.2, PK14043.2, PK25000.1_3, PK14366.1_2, PK06394.1_2, PK20720.3, PK21552.1, PK28409.1, PK12403.2_2, PK16724.1_3, PK07095.2, PK25736.1, PK28158.1, PK20216.1, PK18634.1_2, PK13634.2_2, PK13522.1, PK15770.1_4, PK05440.3, PK12006.1,
PK08007.1_2, PK12903.1_2, PK24154.1, PK27070.1_217, PK10128.1, PK16423.2_2, PK11281.3, PK11312.1_2, PK23058.1_2, PK01838.1, PK25556.1_2, PK12959.1, PK07071.1, PK17154.1, PK06998.3, PK01696.2, PK14195.1_3, PK19017.2, PK00528.1, PK20083.1, PK08919.1, PK29171.1_2, PK05415.1, PK04091.1_3, PK27070.1_334,
PK01864.1, PK11801.1_3, PK17610.1, PK13571.1, PK11444.1_4, PK02677.2_82, PK26269.1, PK21107.1_2, PK07646.1_2, PK01466.1_3, PK26040.1, PK07227.2, PK25637.1_2, PK27070.1_213, PK25127.1, PK04408.1, PK21134.1, PK17003.1_4, PK22769.1, PK25374.1_2, PK18417.1, PK16496.1_2, PK16703.1, PK22199.1_2, PK14086.1,
PK02677.5_3, PK21698.1_5, PK13838.1_3, PK13615.1, PK08332.1, PK07214.1, PK24527.1, PK18343.1_2, PK06057.1_4, PK01970.1_3, PK26403.2_3, PK08273.1, PK20147.1, PK17849.1_3, PK10608.2_2, PK01624.1, PK01141.1_2, PK17767.1, PK16846.1_2, PK10847.1, PK12070.1, PK18360.1_2, PK26873.1_5, PK25995.1_3, PK16335.1,
PK25563.1, PK03916.2_3, PK02372.2, PK02677.2_127, PK21560.2, PK15444.1, PK25200.1_2, PK26247.1, PK15290.1, PK22396.1_2, PK04441.1, PK04429.1, PK14312.1_2, PK00540.1, PK11124.1, PK01325.2_2, PK12896.1_2, PK12792.1, PK19280.1, PK13401.1, PK10757.1, PK02119.1_2, PK07852.2, PK00872.1_6, PK14284.1_3,
PK10746.2, PK20979.1, PK04978.1, PK14514.2, PK05390.1_2, PK10282.1_2, PK20857.1, PK02029.1, PK21546.1_2, PK02677.2_147, PK28257.1, PK13864.1_3, PK13805.1, PK17347.1, PK18630.1_2, PK20597.1_4, PK00367.1_3, PK01042.1_3, PK16071.1, PK01352.1, PK22798.1, PK02305.1, PK18467.1_3, PK02778.1, PK21180.1,
PK06672.1, PK29530.1, PK01982.1, PK02558.2_2, PK18074.1, PK04256.1_2, PK05413.1, PK03701.1_2, PK06209.2, PK22674.1, PK14489.1_2, PK01325.1_4, PK08387.2, PK02553.1, PK03168.1_3, PK16201.1_5, PK26507.1_2, PK24060.1_2, PK27087.1, PK08110.1_3, PK22315.3, PK22788.1_2, PK16050.1_3, PK20940.1_2, PK21560.3,
PK06391.1, PK29741.1, PK06225.2, PK00251.1, PK25128.1, PK05994.1, PK15698.1, PK02361.1, PK17293.1_2, PK11453.1, PK07758.1, PK17971.1, PK02653.1_2, PK16436.1_2, PK25296.1_2, PK21382.1_3, PK17569.1_2, PK06721.1, PK28606.1_2, PK16139.1, PK14297.1_3, PK20786.2, PK06377.5, PK14719.1, PK01388.6_2,
PK23451.1_3, PK27070.1_296, PK14337.1_4, PK22899.1_2, PK10233.1, PK08920.1_2, PK17310.1, PK02987.2_55, PK14938.1, PK01247.3_2, PK11086.1_2, PK00447.1, PK20437.1, PK21536.1, PK00283.2, PK28183.1, PK27580.1_2, PK10122.5, PK02209.4, PK17927.1, PK20173.5_5, PK27527.1, PK03687.1, PK12936.1, PK00702.1_3,
PK18965.2_2, PK17426.1, PK10617.1, PK26285.1, PK02587.1_7, PK26044.1, PK16778.1, PK13276.1_2, PK19015.1_2, PK01530.2, PK16241.3_3, PK18018.1_2, PK04851.1, PK12714.1, PK28719.1, PK06479.1, PK05348.1_6, PK05151.1_2, PK08958.1, PK12216.1, PK11374.1, PK11056.2, PK18640.1_7, PK11949.6, PK20875.1,
PK07766.1, PK04161.1, PK20834.1, PK11472.2_3, PK06209.1, PK25150.1_9, PK00441.1_3, PK08014.1, PK13004.1_2, PK11773.1, PK03954.2_2, PK25500.1, PK28510.1_2, PK14275.1_2, PK02371.2_2, PK17484.1_2, PK15623.1, PK09585.1_2, PK17707.2_5, PK29425.1, PK11857.1_2, PK12457.2, PK07240.1_3, PK18611.2_2, PK12027.2,
PK08264.1, PK05528.1, PK12621.3, PK24595.1_5, PK08601.1, PK29032.1_2, PK08165.1, PK29158.1_4, PK22291.1, PK10901.2, PK07385.1, PK25950.1, PK20100.1_3, PK15297.1_2, PK21112.1, PK23299.1_33, PK26296.1_3, PK09355.2_2, PK07750.1, PK19950.1, PK24979.1_2, PK05489.1, PK01673.2_3, PK09929.1_2, PK00626.1,
PK25377.1, PK06055.1, PK01429.1_2, PK29331.1, PK02791.1, PK27855.1_4, PK08499.2_2, PK02789.1_2, PK12030.1, PK28350.1_5, PK18474.1, PK13506.3, PK20770.2, PK02412.1, PK29574.1, PK02987.4_274, PK19445.1_2, PK14728.1, PK07058.2, PK25705.1, PK11420.2, PK13296.1_2, PK21643.1_2, PK11641.1, PK16564.1_3,
PK10339.1, PK02334.1_2, PK27432.1, PK18131.2, PK08107.1, PK06749.1, PK08531.1_2, PK06708.1_2, PK23713.1_2, PK18507.1_2, PK21629.1_2, PK24107.1_3, PK00260.1_110, PK28719.1_2, PK17093.1, PK16281.1_2, PK06707.1_3, PK00404.1_6, PK06924.1_2, PK13269.2, PK29401.1_2, PK19092.1_3, PK04091.1_5, PK28352.1_2, PK05054.1,
PK01927.1_5, PK19173.3_50, PK02256.1, PK16196.1_3, PK16615.1_4, PK20681.1, PK22000.1_3, PK12239.1_2, PK04687.1, PK20310.1, PK04354.1_2, PK01730.1_2, PK26188.1, PK20392.1_2, PK00851.1, PK00887.1, PK14488.1, PK07383.1_5, PK08708.1, PK16064.2, PK15083.2_3, PK13064.3, PK07601.1_2, PK01031.2, PK16346.1,
PK19751.1, PK07422.1_2, PK14581.2_3, PK27717.1, PK20888.1, PK23800.1_2, PK16746.2, PK29218.1, PK14201.1_2, PK19952.1_3, PK17938.1, PK03821.1, PK12910.1_2, PK08628.1_2, PK22510.2, PK08115.1, PK08743.1_4, PK15825.1, PK13858.1_3, PK28113.2, PK05103.3, PK07045.1, PK21865.1_2, PK08927.1, PK12881.1,
PK01696.2_2, PK11533.1_2, PK11037.4_2, PK08870.1, PK22630.1_2, PK21214.1_2, PK21781.1_3, PK04664.1, PK27094.1, PK16851.1, PK15680.2, PK02868.1_3, PK02535.1_2, PK12671.2_2, PK09241.1, PK00473.1, PK07568.1_3, PK06001.1_2, PK06645.1, PK01026.1_2, PK02354.1, PK17203.1_2, PK27070.1_457, PK27721.1_2, PK15092.6,
PK27357.1_2, PK18103.2_2, PK18547.1_3, PK22346.1_2, PK16917.2, PK01817.1_2, PK02052.3_5, PK06803.1_6, PK25702.1, PK16073.1_23, PK02106.1_2, PK26389.2, PK18509.1_4, PK15083.1_3, PK24935.1, PK01367.1, PK09556.1_2, PK09653.1, PK03618.1_6, PK23657.1, PK28174.1, PK16713.1, PK19098.1, PK29702.1, PK23620.1_2,
PK08466.2, PK04269.1_3, PK00042.1_2, PK19681.1_2, PK18919.1, PK10901.2_2, PK09262.1_2, PK23167.1, PK10618.2, PK06176.1_2, PK09374.1, PK13626.1_4, PK05692.1, PK00433.1, PK11545.1_3, PK24578.1_3, PK27493.1, PK04910.1_5, PK18127.1, PK02987.4_63, PK11495.1, PK24153.1, PK22998.1_2, PK03586.2, PK03564.1,
PK07866.1, PK03228.7_3, PK26712.1, PK21844.1_2, PK16077.1_2, PK03655.3, PK01904.1, PK19173.3_16, PK18491.1, PK17444.2_2, PK12348.3_2, PK28557.2_2, PK27070.1_231, PK11420.2_2, PK18424.3_3, PK01128.3, PK13974.1_2, PK06672.1_2, PK10683.2, PK14915.1, PK10023.1, PK14976.1, PK18034.1, PK27070.1_94, PK28040.1_2,
PK15443.2_2, PK26524.1, PK27070.1_137, PK29006.1_2, PK00345.4, PK13904.1_2, PK19236.1_2, PK01855.1_2, PK10419.1_2, PK19952.2_4, PK21410.1, PK08537.1, PK17864.1, PK02719.3_3, PK09360.2, PK26070.1_2, PK25901.1, PK17936.1_2, PK13768.1_2, PK01081.2_2, PK22855.1_2, PK14330.1_2, PK19255.3, PK19881.1_2, PK00489.1_3,
PK14297.2_3, PK18849.2, PK16960.1, PK16943.1, PK15271.1, PK27070.1_128, PK02163.1, PK01092.1_2, PK16250.4_6, PK16874.1_3, PK03778.2_2, PK09993.5, PK23226.1, PK14232.1_2, PK29677.1_2, PK11991.1, PK09519.1_2, PK19362.1_2, PK11240.2, PK27070.1_626, PK21744.1_2, PK04257.1, PK17481.1_2, PK24510.1_4, PK28945.1_2,
PK04296.1_4, PK01264.1_4, PK27070.1_10, PK25618.1_2, PK15744.1_4, PK27070.1_557, PK25486.1, PK28110.1_2, PK17807.1, PK17982.1_3, PK02699.1, PK00281.2, PK24175.1, PK27739.1, PK06391.1_4, PK17116.1_2, PK27472.1, PK23259.1_2, PK22042.1, PK08001.3_2, PK20029.1, PK25625.1_2, PK27418.1, PK09355.1_2, PK28887.1_3,
PK22680.1_2, PK02113.2, PK05970.1_2, PK12348.3, PK14900.1, PK00526.1_8, PK27222.1_2, PK16629.1_2, PK08996.1_2, PK15120.1_3, PK08902.1_4, PK29716.1_2, PK24419.1, PK15795.1, PK05233.3_2, PK04025.1_4, PK20377.1, PK14349.1, PK13376.1, PK09465.1, PK07432.1_2, PK03242.1_5, PK06138.2, PK26346.1, PK18927.1_2,
PK13761.1_3, PK13773.2, PK05219.3, PK15378.1, PK20984.1, PK03689.1_2, PK05127.1_2, PK24941.1_3, PK13095.3, PK20719.1_2, PK15646.1, PK10260.1_2, PK16389.1, PK23905.1, PK18403.2_2, PK10547.1, PK19656.1_5, PK26334.2_2, PK22307.1, PK23770.1, PK18054.1, PK14656.1_2, PK06350.1, PK22302.2, PK29140.1,
PK18899.1_2, PK20989.1, PK03586.2_2, PK16702.3, PK24040.1, PK24112.1_2, PK15736.1_3, PK17940.1, PK04244.1, PK15955.1, PK04365.1_4, PK16259.2, PK24376.1_3, PK02701.1_3, PK19194.1, PK27070.1_159, PK03316.1, PK16897.12_2, PK14613.1, PK10111.1_2, PK14700.1_3, PK08488.1, PK26741.1, PK21270.1, PK03305.1_2,
PK10855.1_2, PK06165.1, PK18018.2_7, PK19109.1, PK02608.1_2, PK01183.1_2, PK03112.2, PK23110.1_3, PK07350.1_5, PK03247.1, PK16073.1_9, PK26996.1, PK19255.1, PK16531.1_3, PK20225.1, PK22153.1, PK11908.3_3, PK27070.1_537, PK05225.1_3, PK19016.1, PK18183.3, PK13763.1_3, PK26871.2, PK01594.2, PK23907.1_2,
PK01928.1_2, PK18372.1, PK02579.2, PK11490.1_2, PK25670.1_3, PK04016.1, PK17527.1_2, PK02464.1_2, PK04210.1, PK00778.2, PK11536.3, PK03772.1_3, PK02413.1_3, PK01158.1, PK01491.5, PK07491.1, PK16915.1, PK03374.1_3, PK04861.1_7, PK17582.2_3, PK10836.3_3, PK27070.1_293, PK25365.1, PK03255.1_2, PK15581.1_3,
PK26257.1, PK29842.1, PK28064.1, PK02530.2, PK27070.1_168, PK07605.1, PK21420.2_3, PK22168.1, PK25239.1, PK28603.1, PK05206.1_6, PK18038.1_2, PK16508.1, PK07525.1, PK09822.1_3, PK01682.3, PK09641.1_2, PK04314.1_4, PK07976.2_4, PK25332.1_3, PK01283.1, PK05778.1, PK21942.1_3, PK22986.1_2, PK09474.1,
PK10367.1_4, PK14379.1_2, PK17658.1_3, PK26507.1, PK02168.2_2, PK28455.1, PK28759.1_4, PK19368.1, PK14316.1_2, PK09857.1_18, PK15334.1, PK09894.1, PK03692.1, PK06796.1_2, PK28316.1, PK27070.1_216, PK21427.1, PK12818.1_5, PK17518.1_13, PK08566.2, PK28755.1, PK07025.2_3, PK01752.1_3, PK15445.1, PK14389.1_2,
PK16015.1_3, PK26558.1, PK29830.1_2, PK10888.1, PK00997.1_2, PK24793.1, PK22291.1_2, PK29362.1_2, PK07735.1, PK26554.1_4, PK00840.1, PK06702.1, PK19405.1, PK10036.1, PK05626.2, PK08215.1, PK08955.1_4, PK19794.1, PK11462.1, PK12152.1_3, PK03944.2_2, PK18018.3_2, PK22617.1_2, PK09051.1_2, PK27347.1_3,
PK14506.1_8, PK27070.1_444, PK27070.1_341, PK20213.1_2, PK04612.1_3, PK07706.2_2, PK25350.1_2, PK23738.1_2, PK03041.2_4, PK25203.1, PK07020.3, PK05061.1, PK28300.1, PK20958.1_3, PK10613.1_2, PK02247.2_2, PK16878.1_3, PK12486.1_2, PK14386.1_2, PK06400.1, PK00864.2, PK13555.1, PK20827.1, PK00273.1, PK20119.1,
PK05802.1, PK20260.1, PK04696.1, PK02987.2_27, PK23803.1_2, PK12257.2, PK06515.5, PK28015.1, PK09588.1_2, PK01266.1, PK00327.1, PK27607.1_3, PK02661.1, PK13696.1, PK02603.1, PK04705.2, PK15103.1, PK08837.1, PK10111.2, PK12051.2, PK23567.1, PK19092.1_4, PK27073.1, PK27070.1_87, PK17270.1,
PK13758.1, PK10510.1_2, PK10763.1, PK01596.1, PK10836.19, PK14502.1_5, PK28966.1, PK04637.2_2, PK02109.1, PK02710.1, PK15746.1_2, PK20778.1, PK10758.1, PK13341.1_2, PK21254.1, PK14290.1_3, PK19890.1, PK17355.1, PK24443.1, PK17095.1, PK03547.1, PK02270.1, PK02535.2, PK01909.6, PK04396.3,
PK00702.12, PK26461.1, PK20290.1_2, PK15112.1, PK09941.1_3, PK02034.1_2, PK10269.3, PK15254.1_2, PK18148.1_2, PK24315.1_4, PK12066.1, PK26189.1_2, PK20268.1_2, PK10077.1_2, PK07569.2, PK10873.1, PK20135.1, PK22203.1, PK19353.1_3, PK21542.2, PK20290.1, PK04061.2_3, PK05074.1, PK04945.1, PK11906.1,
PK26581.1, PK22052.1, PK05013.1, PK21445.1, PK06802.1, PK06055.2, PK19811.1, PK10087.2, PK28445.1, PK02289.1_2, PK28154.1, PK08177.1, PK19513.1, PK16897.15_2, PK06209.3_2, PK27145.1_2, PK23064.1_3, PK07039.1_2, PK03115.2, PK05524.1, PK10983.5_27, PK07025.1_2, PK15811.1_3, PK05772.1_2, PK08880.1_3,
PK01015.1, PK01030.2, PK16655.1_3, PK26257.1_2, PK22236.1, PK28412.1_4, PK09252.1, PK24023.1, PK02449.1_3, PK27070.1_627, PK27070.1_612, PK00984.2, PK00039.25, PK11132.1, PK26799.1, PK12007.3, PK13577.1, PK03317.1_6, PK04928.1_2, PK27070.1_343, PK24604.2, PK22710.1, PK04336.2_2, PK05952.1, PK12493.1,
PK06892.2_2, PK28168.1_3, PK27070.1_178, PK01867.1_2, PK23096.1, PK27357.1, PK22433.1_2, PK13917.1, PK07623.1_2, PK25511.1, PK00547.1, PK16917.1_2, PK18222.1_3, PK02403.1, PK11066.1_5, PK19065.1, PK09337.2_2, PK02677.2_2, PK16807.1_2, PK17204.1_2, PK16816.1, PK06989.1_2, PK12017.1, PK26324.1, PK29742.1_4,
PK10853.1, PK27070.1_380, PK24042.2, PK13949.1_3, PK01208.3, PK15233.1, PK00653.1, PK19866.1, PK10822.1, PK00508.1_2, PK25149.1_4, PK15695.1_2, PK23975.2, PK16421.12_6, PK24675.1, PK25511.1_2, PK00587.1, PK14075.1, PK29216.1, PK10042.2, PK09317.2_3, PK17282.4, PK00611.2, PK15739.1_2, PK17427.3,
PK08846.1_2, PK03486.1, PK03632.3, PK29547.1, PK07722.1_2, PK09979.1_6, PK14153.1_2, PK10020.1, PK13447.1_2, PK06820.1, PK06478.1, PK22558.1_2, PK11631.2, PK12048.2_2, PK04636.1, PK02530.2_6, PK20019.1, PK04875.1_4, PK17519.1, PK14166.1, PK11018.1_34, PK06076.1_2, PK26968.1, PK18148.1, PK09335.2_3,
PK06999.1_2, PK18820.2_2, PK29218.1_2, PK23967.1, PK12406.1, PK16096.1, PK00600.2_2, PK23620.1, PK23457.1_4, PK08456.1_2, PK13421.1_2, PK13238.1_4, PK06232.1, PK25828.1, PK24967.1, PK27070.1_641, PK16831.1_2, PK12630.1_4, PK00947.1, PK27106.1_8, PK04617.1_4, PK03478.1, PK04596.2_2, PK00440.1_3, PK08801.1_4,
PK10052.1_2, PK21769.1, PK05607.1_4, PK27070.1_276, PK07013.1, PK14075.2, PK26839.1, PK07857.1, PK01911.1_3, PK11701.1_2, PK00173.4_2, PK19964.1, PK29728.1, PK18285.1_3, PK13706.1, PK19377.1, PK15538.1, PK25149.1, PK29857.1, PK05815.2, PK27435.1, PK20841.2, PK08472.1_3, PK04986.2, PK28408.1,
PK05679.5_2, PK15999.1, PK10896.1_2, PK08227.1, PK01774.1_3, PK01586.4, PK19493.2, PK20840.1_4, PK26334.1_4, PK07924.1_2, PK27070.1_519, PK27937.1_2, PK01505.2, PK10056.1, PK20800.1, PK17256.1, PK01928.1, PK04501.2, PK27686.1, PK03489.1, PK21153.1_2, PK00892.1, PK01038.5_13, PK02271.1_5, PK21767.1,
PK05533.3_2, PK04434.1, PK27070.1_352, PK20766.1, PK11626.1, PK27393.1_2, PK06614.4_187, PK00753.1_2, PK16200.1_3, PK00369.1_6, PK02104.1_4, PK21532.1_2, PK04029.1_2, PK11956.1_2, PK11409.1, PK26911.1, PK14297.2_2, PK28544.1_2, PK15243.2, PK19026.2_2, PK04759.3_3, PK17161.1_3, PK26559.1, PK23493.1_8, PK29070.1,
PK25546.1_2, PK16299.1_19, PK09436.1, PK17963.1, PK12845.1_3, PK03779.1, PK25178.1_4, PK03893.1, PK03420.1, PK02474.1_2, PK27575.1, PK03075.1, PK13831.1_2, PK29490.1, PK03107.2_2, PK03664.1_3, PK03282.2, PK01090.2_2, PK27070.1_632, PK07697.1_3, PK20100.1, PK11258.1_3, PK19012.4, PK27070.1_43, PK05766.1_2,
PK01631.1_3, PK29329.1_4, PK17786.1_2, PK18800.1, PK14756.4_3, PK05121.1_5, PK03455.2, PK05436.1_3, PK29597.1, PK02618.1_3, PK04245.1, PK22568.1, PK05952.2_2, PK18164.1, PK12268.1, PK15938.1, PK23387.1_3, PK01686.1, PK07505.1, PK05053.1_2, PK13550.1_2, PK14892.1_2, PK21110.1_2, PK19563.1, PK23583.1,
PK25293.1_35, PK10042.4, PK28204.1_2, PK29027.1_2, PK18430.1_3, PK02640.1, PK16596.1, PK08271.2, PK21312.1_5, PK00353.1, PK27141.1_3, PK00474.2_2, PK11776.1, PK07706.3_2, PK10052.1, PK07581.1, PK05843.1_4, PK19992.2_2, PK11047.1, PK01769.2_2, PK10613.1, PK00055.3_2, PK24660.1_2, PK11262.1, PK05964.1,
PK26472.1, PK15059.1_3, PK16719.1, PK04985.1_2, PK07483.1, PK24988.1_3, PK13164.1, PK15582.1, PK12263.2, PK15959.1_2, PK07681.1_2, PK05577.2_2, PK01424.3, PK14331.1_2, PK12618.1_4, PK20184.1, PK28766.1, PK26206.1_5, PK16735.3_4, PK18307.1, PK23220.1, PK18720.1, PK26523.1_2, PK02542.1_11, PK06042.1_7,
PK27580.1_4, PK15146.1_4, PK09065.1, PK14756.4, PK03223.1, PK25599.1, PK07531.3_2, PK11737.1, PK15227.1, PK12844.2, PK06294.1_2, PK02369.1, PK10517.1_3, PK11280.1, PK15202.1, PK15342.1, PK01146.4, PK02897.1_2, PK00893.1, PK02716.1, PK18684.1_3, PK16428.1, PK08851.1, PK06410.1_2, PK06957.1,
PK04314.2_4, PK07361.1, PK01524.2_2, PK29603.1_3, PK06713.1, PK20912.1_2, PK06077.1_3, PK15124.1, PK27070.1_502, PK21565.1_3, PK08265.1_2, PK10890.1_2, PK18109.2_2, PK24321.1, PK19687.1, PK23088.1, PK02600.1_2, PK28263.1_2, PK25885.1_3, PK18023.1_2, PK02437.1, PK16250.4_12, PK16299.1_344, PK16469.1, PK06016.1,
PK27311.1_2, PK20570.1, PK06492.1, PK09093.3_3, PK02848.1, PK04292.1, PK07817.1_5, PK09031.2, PK20391.1_3, PK01783.1_3, PK10591.2, PK13747.2_2, PK07776.1, PK22389.2_2, PK29584.1, PK16441.1, PK11014.1_4, PK10727.1_6, PK13800.1_2, PK06926.1_2, PK23350.1, PK15376.1, PK00135.1, PK10729.1_2, PK04346.1,
PK06998.1_3, PK26042.1, PK23860.1, PK00552.1, PK05326.3, PK22011.1, PK10984.1_3, PK16377.1_2, PK26231.1, PK01681.1_3, PK25700.1, PK18057.1_2, PK28287.1, PK19321.3, PK23079.1_2, PK20602.1, PK28585.1_3, PK22953.1, PK10311.1_2, PK11317.4, PK24137.1_4, PK09995.1, PK11512.1, PK16659.1_2, PK08761.1,
PK20048.1, PK03232.2_2, PK11660.2, PK05478.1_2, PK26537.1, PK23486.1, PK14572.1, PK10503.1, PK19672.1, PK24965.1, PK14337.1_3, PK10540.1, PK00039.23, PK13136.7, PK12461.1, PK18727.1, PK06935.3, PK21103.1_2, PK03268.1_5, PK01208.2, PK24651.1, PK00713.2, PK00068.1, PK27861.1, PK09924.3,
PK06125.1_2, PK08000.1_2, PK15462.4_2, PK00950.2, PK17926.1, PK13064.3_2, PK24703.1_3, PK07823.1, PK16421.12_8, PK11793.1, PK05985.1_3, PK00572.1_3, PK11332.1_2, PK03744.2, PK18587.1_12, PK17730.1_2, PK02493.1, PK17104.1_4, PK13372.2, PK00057.2, PK16886.2, PK02108.1, PK15097.2, PK21844.1, PK29809.1,
PK12481.1, PK13262.4, PK06523.3, PK00460.1, PK21657.2_3, PK10016.1, PK13346.1_3, PK06297.2, PK05094.2_5, PK10111.1, PK01938.1_2, PK24107.2, PK14493.1, PK27303.1_3, PK03236.1, PK17523.1, PK29755.1, PK11572.1_2, PK29200.1_2, PK10657.1_2, PK10836.7, PK21544.1, PK16068.1, PK03219.1, PK02663.1_2,
PK00719.1_2, PK09101.1, PK08809.1_3, PK06053.1_3, PK04150.1_2, PK06930.2, PK00947.1_2, PK10712.29, PK00216.2, PK19725.1, PK09248.1_3, PK28793.1_2, PK05452.1, PK14756.5_4, PK02077.1, PK08863.2, PK25908.1_2, PK17909.1, PK01719.4, PK11764.1, PK03171.1, PK16469.1_2, PK24191.1, PK14823.1_2, PK20391.1,
PK06927.1, PK15379.1_2, PK12796.4, PK02987.4_176, PK21680.1, PK01336.4, PK22952.1, PK01015.2, PK17308.1, PK02191.1, PK05672.2, PK27005.1_4, PK14871.1, PK20888.2_2, PK01059.1, PK19012.1, PK08136.1, PK19457.1_2, PK18860.1_13, PK11801.2_2, PK24543.1, PK21819.1, PK23565.2_2, PK00534.2, PK02987.4_101,
PK08566.1, PK28701.1_2, PK16177.1_3, PK08377.1, PK15142.1, PK15253.1, PK05396.1_3, PK02987.2_41, PK13960.1_2, PK10915.1_2, PK12058.1, PK13464.1, PK27070.1_492, PK14634.1, PK23062.1_5, PK19927.1_3, PK00355.1, PK06796.1, PK04603.1_2, PK27070.1_214, PK22083.1_3, PK05080.2_3, PK10628.1, PK20621.2, PK15714.2_4,
PK24279.1, PK09983.1, PK01023.14_152, PK23747.1_2, PK29665.1_4, PK05709.2_2, PK27360.1, PK13117.1_3, PK13800.1, PK22983.1, PK13517.1_4, PK21134.2, PK11277.1, PK26885.2_3, PK10042.1, PK15469.1, PK16140.1, PK05815.3, PK13108.1_3, PK12431.1, PK07657.1_2, PK15998.1_2, PK00495.2, PK04509.1_2, PK17145.1_4,
PK00586.1, PK06074.1_2, PK01755.1, PK02987.4_267, PK24174.1_2, PK09425.1_3, PK10757.2, PK26981.1, PK13556.1, PK26083.1, PK21914.1_3, PK01247.1_3, PK25748.1, PK14700.4, PK03401.1_2, PK05423.3_2, PK15498.1_2, PK15311.1, PK01376.1_4, PK24252.1, PK07287.1, PK06935.1, PK27954.1_2, PK15647.1_2, PK04148.2,
PK11253.2, PK00966.1_3, PK07376.1, PK12027.1_3, PK27070.1_277, PK23565.2, PK07760.1_2, PK04148.1, PK10239.1_4, PK21780.1, PK20032.2_6, PK00919.1, PK10729.1, PK15090.1_2, PK06964.1_2, PK19910.1_4, PK09793.1_2, PK01035.1_2, PK08524.1_3, PK06261.1_2, PK08657.1, PK03726.1_2, PK22512.1, PK14567.1, PK19985.1,
PK25049.1_2, PK19279.1_4, PK01970.1_29, PK12770.1_2, PK05170.1_3, PK08242.1, PK05195.2, PK01495.1_2, PK01981.2, PK18366.1_2, PK04950.1, PK00187.2, PK07690.1, PK06693.3_2, PK22247.1, PK07993.3_5, PK00291.2, PK16897.5, PK27070.1_563, PK11718.1, PK06896.1_3, PK26643.1_2, PK05029.1_2, PK21974.1, PK17863.2_4,
PK16854.2, PK26014.1, PK19867.2, PK08966.1_5, PK21861.1_2, PK27346.1_2, PK18134.1_2, PK07999.1, PK03762.1_7, PK08956.1, PK19309.1, PK16175.1_3, PK14568.1, PK13557.1, PK27527.1_2, PK17348.1_2, PK27398.1, PK20063.1, PK05633.1, PK19891.1_2, PK27893.1, PK27710.1_4, PK03137.1_2, PK01561.1, PK15753.1_2,
PK04688.1_2, PK04343.1, PK24638.1, PK23773.1_3, PK05003.2_2, PK03033.1_5, PK28646.1_2, PK01816.1, PK15017.2_2, PK15931.1_2, PK27070.1_72, PK02194.1_5, PK12061.1_3, PK11657.1, PK17658.2_2, PK23007.2_2, PK10955.1, PK10099.1, PK27797.1, PK11356.1_3, PK08893.1_5, PK01260.1, PK27106.1_3, PK04642.1_3, PK06269.1_3,
PK01773.1, PK25436.1, PK23208.1, PK23814.1, PK14805.1_2, PK26410.1, PK20542.1, PK12305.1_2, PK13891.1_5, PK05259.2, PK16444.1, PK18828.1, PK15520.1_2, PK01755.1_2, PK14870.1, PK23050.1, PK04642.2_3, PK21648.1, PK11056.1, PK27753.1, PK19736.1_3, PK06687.1_2, PK18049.1_3, PK20721.1, PK01656.1_2,
PK15136.1, PK11908.8_2, PK04939.1_2, PK11085.1, PK14479.1, PK04407.1, PK09319.1_4, PK19095.1_4, PK24137.1_3, PK18377.1_2, PK12737.1, PK11305.1_2, PK10477.1, PK19125.1_3, PK06795.1, PK19839.1_2, PK16015.1, PK16137.1, PK01946.1_2, PK07941.1_3, PK06841.1, PK01842.1_4, PK08900.1_3, PK29816.1, PK21952.1_11,
PK27180.1_2, PK27346.1_3, PK11908.8, PK08996.1_3, PK23442.1, PK12348.1_3, PK27093.1_4, PK17615.1, PK24456.1_2, PK03336.3, PK09989.1_4, PK05397.1_3, PK05303.7, PK01438.1_3, PK12233.1_2, PK18026.1_2, PK10620.8, PK15691.2, PK06691.2, PK28805.1_4, PK20804.1, PK28889.1, PK21294.1, PK21826.1, PK24492.2,
PK06950.2_2, PK04842.4_2, PK06387.1_5, PK17154.1_2, PK17692.2, PK12300.1_3, PK14365.3, PK29243.1, PK23571.1_4, PK01172.2, PK11826.2, PK24503.1_2, PK01088.1, PK07260.1_2, PK21609.1, PK19711.1_3, PK18081.1_2, PK08552.1, PK07930.1_5, PK05630.1_5, PK16299.1_186, PK01436.1_2, PK13118.1, PK25946.1, PK27070.1_538,
PK11925.1_2, PK18734.1, PK04718.2_2, PK22263.1_2, PK25394.1_3, PK19488.1, PK27070.1_230, PK27879.1, PK24198.1, PK06517.1_4, PK01970.3_8, PK13623.1, PK03654.1, PK21556.1, PK22432.1, PK10836.5, PK08284.1, PK10288.1, PK01737.1_2, PK11480.3_3, PK24113.1, PK07321.1, PK23108.1, PK16895.2, PK01962.2_2,
PK25489.1_2, PK20963.1_3, PK06294.1_3, PK04161.1_2, PK10620.21_2, PK21057.1, PK23097.1_2, PK11617.1_3, PK11032.1, PK23346.1_2, PK00620.1, PK15369.1_3, PK08465.1, PK25215.1, PK18807.1, PK21853.1_2, PK09664.2_2, PK22110.1_2, PK16365.1, PK02987.3, PK24585.1, PK26492.1, PK25340.1_3, PK25701.1, PK22414.1,
PK16128.1, PK02592.1, PK29403.1, PK26649.1_2, PK13629.6, PK05266.1, PK02879.3, PK03699.1_2, PK16993.1, PK03700.1, PK08893.1_4, PK06748.1, PK20514.1, PK09045.1_2, PK01970.3_19, PK11324.1, PK00343.1, PK06261.1_3, PK28547.1, PK09678.1_2, PK26389.1_2, PK07940.1_3, PK13758.2, PK13262.1, PK23908.1,
PK26744.1, PK09586.1_3, PK21196.1_3, PK13955.1_2, PK27907.1_3, PK10005.1_2, PK09536.1, PK05194.2, PK15486.1, PK27070.1_608, PK09917.1, PK22864.1_3, PK20406.1, PK12275.6, PK01374.1, PK01123.2_2, PK24124.1, PK04970.2, PK15805.1_5, PK20063.2, PK28260.1, PK12002.1, PK17926.1_4, PK21086.1, PK13638.1_2,
PK06269.3_2, PK21564.1, PK15066.2_4, PK00441.1, PK15651.1, PK16992.1, PK24926.1, PK27111.1, PK01094.1, PK09213.1_3, PK01684.2, PK10983.4_13, PK26699.1, PK09703.1_2, PK08299.3_2, PK16404.1, PK12849.2_2, PK25200.1_3, PK12324.1, PK14145.1, PK19176.1, PK02065.1, PK00968.1, PK13109.1, PK28582.1_3,
PK02765.1_2, PK13328.1, PK06833.1, PK07916.1, PK02677.2_228, PK27483.1, PK16256.1_2, PK19603.2, PK07532.1_3, PK13432.1, PK04832.1, PK28827.1_2, PK10304.1, PK23015.1, PK11087.2, PK04256.2_2, PK06368.1_2, PK16183.1_4, PK23352.1, PK05368.1, PK09057.1_2, PK02542.1_15, PK27972.2_2, PK15961.1, PK01691.1,
PK00159.1_3, PK08700.1, PK08038.1, PK08076.1_4, PK04585.1_2, PK15803.1, PK19496.1_3, PK16523.1_2, PK17186.1, PK01088.1_2, PK19564.1, PK15429.1, PK05397.1, PK11568.1_3, PK00670.2, PK18832.1_2, PK02677.2_192, PK06895.1, PK21197.1_2, PK02985.1_6, PK05954.1_3, PK03796.2_3, PK24144.1_4, PK25561.1, PK17489.1_2,
PK11908.4, PK04130.1, PK11743.1_2, PK06972.1, PK05230.2, PK22925.1_3, PK17316.1, PK17128.1, PK02987.2_14, PK11808.2, PK07615.2_3, PK06153.2, PK17217.1, PK23615.1, PK13829.1, PK27070.1_574, PK01100.3_4, PK08950.1_3, PK06214.1_2, PK00984.1_2, PK07241.1_2, PK16250.1_2, PK14428.1_3, PK16734.1, PK04000.1_2,
PK00107.2_2, PK24774.1, PK21520.1_3, PK06194.1_2, PK08897.1, PK13601.1_2, PK19928.1, PK14442.1, PK06304.1_3, PK16136.2, PK13379.2, PK04188.2, PK19570.1, PK10666.1_2, PK25163.1_4, PK14300.1, PK01109.3, PK11897.1, PK20172.1_2, PK24073.3_3, PK02979.1_5, PK03091.1, PK08083.1_3, PK17240.2, PK17996.1_2,
PK25381.1_2, PK12638.2, PK21644.1, PK15454.1, PK26232.1_2, PK08774.3, PK16720.1_2, PK20213.1, PK14261.2, PK09652.1_2, PK27824.1, PK10948.1_3, PK08696.2, PK04641.1, PK07319.1_2, PK05314.1, PK06305.1, PK21313.1, PK22762.1_2, PK09760.1, PK24838.1_3, PK02677.6_3, PK21624.1, PK01264.1, PK15544.1_4,
PK15234.1_2, PK22986.1_4, PK04831.1, PK10623.1, PK25336.1, PK00453.1, PK07365.1_3, PK17077.2_3, PK25047.1, PK29017.1, PK10784.2, PK02340.1_2, PK23987.1_3, PK16278.1_3, PK09655.1_3, PK13428.1, PK26692.1, PK25662.1, PK21748.1_2, PK06599.1_2, PK25721.1_2, PK16391.1, PK23512.1_2, PK13195.1_2, PK00999.1,
PK24469.1, PK23796.1_2, PK11194.1, PK09461.1_2, PK09295.1_4, PK05773.1_2, PK09091.1, PK12791.1_4, PK21748.1_5, PK05339.2_2, PK02684.2_3, PK17573.1, PK02987.2_118, PK03928.3_2, PK00245.1, PK29811.1_3, PK18312.1, PK05717.1, PK28781.1, PK20789.1_2, PK27964.1, PK15136.1_2, PK11018.1_24, PK04941.1_2, PK27070.1_635,
PK00039.2_3, PK27294.1, PK23908.2, PK09076.1_2, PK25945.1, PK23987.1, PK01100.3_5, PK29135.1_2, PK09942.1_3, PK08129.1, PK04899.1_3, PK29070.1_2, PK07891.1_4, PK07900.2_4, PK03100.2_3, PK24810.1_2, PK16523.1_3, PK01619.1_2, PK17541.1, PK13429.1_2, PK14097.1, PK22182.1, PK22111.1_2, PK10354.1, PK24613.1_3,
PK01818.3, PK22924.1_2, PK06077.2, PK20254.1, PK13570.2, PK07353.2_2, PK19204.1, PK08403.1, PK02950.1_2, PK06077.1_2, PK29433.1, PK10608.4_2, PK14107.1_4, PK03207.3_3, PK00630.3, PK04159.1, PK06930.2_2, PK06503.1_3, PK09855.1_3, PK06578.1, PK05054.1_2, PK28578.1_2, PK17408.1_2, PK13667.1_3, PK25481.1_2,
PK28713.1_4, PK06847.1, PK22274.1, PK05513.1_3, PK03033.1, PK00173.13, PK03808.2_2, PK17943.1_2, PK18299.1, PK27070.1_186, PK08618.1, PK10534.1_2, PK02724.1, PK26920.1, PK14968.1_3, PK14275.1, PK13481.2_2, PK09455.1, PK11876.1_2, PK06089.1_4, PK14932.1_2, PK23144.1, PK27070.1_289, PK14450.1, PK23956.1_3,
PK08179.1, PK17457.1, PK25592.1, PK14926.2_2, PK00216.2_2, PK09347.1_2, PK15205.1, PK25296.1, PK02957.1_8, PK18560.2, PK19869.1_4, PK03735.1, PK02428.2, PK27070.1_315, PK29081.1, PK21875.1_3, PK03010.1, PK10083.3_2, PK13797.1, PK08504.1, PK12535.1_2, PK22070.1, PK06273.1, PK27070.1_233, PK18319.1_2,
PK14400.1, PK05359.1, PK06386.1_3, PK11493.2, PK19647.3, PK21875.1_4, PK20412.1, PK26819.1, PK14309.1, PK08711.2, PK00665.1, PK28192.1_2, PK11197.2, PK02987.4_32, PK09034.2, PK11281.1_2, PK19216.1_2, PK04026.1_2, PK18860.1_11, PK25001.1_2, PK24245.1_2, PK27070.1_281, PK15821.1_2, PK02678.1_3, PK03105.1_3,
PK28535.1, PK01942.1, PK27070.1_458, PK13611.1_5, PK01640.1, PK18762.1, PK07335.1, PK22714.1_2, PK24068.4_2, PK24739.1, PK27070.1_232, PK04586.1_3, PK10901.1_5, PK14753.1, PK25686.3, PK12629.1_3, PK25356.1, PK10103.1, PK20494.1, PK06325.1, PK20594.1_4, PK10426.2, PK05938.2, PK19322.1, PK19275.1,
PK14819.1_2, PK11717.1_2, PK10294.1_2, PK02985.2_2, PK08079.1_3, PK26218.1_2, PK27136.1_7, PK24347.1, PK08817.2, PK04161.2, PK22424.1, PK08659.1, PK27464.1, PK03511.1_2, PK13316.1_3, PK03219.2, PK00464.2, PK17122.1, PK11501.1, PK07832.2_3, PK06799.1_2, PK13887.1, PK26380.1_3, PK01587.2_3, PK05729.1,
PK21340.1, PK15863.1_4, PK00256.5, PK29404.1, PK04088.1_3, PK18655.1, PK20513.1, PK14970.1_3, PK06270.1_3, PK29559.1, PK17121.1_2, PK10901.1, PK11526.1_4, PK09653.5_2, PK27919.1, PK28418.1_37, PK10983.5_21, PK04595.1_5, PK02488.1_3, PK12670.1_4, PK02546.2, PK26880.1_2, PK25670.1, PK14454.1, PK20253.1,
PK00689.1_2, PK12589.3_2, PK09533.1, PK05294.2_3, PK27073.1_2, PK15372.1_2, PK18075.1, PK12211.1, PK23173.1, PK25756.1_2, PK17648.1_2, PK29565.1, PK05831.1, PK27684.1_2, PK05646.3, PK08216.1, PK07505.2_5, PK00892.1_2, PK13429.1, PK07434.1, PK22383.1_2, PK16609.2_2, PK19799.2, PK15462.5, PK04603.1,
PK15969.1, PK03576.1, PK24742.1, PK04639.1_3, PK29158.1_5, PK01122.1_2, PK29868.1, PK20408.2, PK07460.1, PK08596.1, PK05070.1, PK00250.1, PK23792.1, PK14970.1, PK14569.1_2, PK24486.2, PK04970.1, PK06687.1, PK17633.1_2, PK16148.1_2, PK01896.1_2, PK12037.1, PK24019.1, PK22986.1_7, PK24647.1_3,
PK27353.1_2, PK19703.1_2, PK12900.1, PK24284.1_2, PK24503.1, PK21055.1_2, PK27070.1_585, PK04985.2, PK10686.1, PK18532.1, PK04554.1, PK06536.1_2, PK27070.1_69, PK03114.1_3, PK05019.1_3, PK23902.1_2, PK16592.1_2, PK22368.1, PK22848.1_3, PK16910.1, PK11578.1, PK14334.1_2, PK03778.1_6, PK07076.1, PK21259.1,
PK24531.1, PK17578.1, PK13586.1_2, PK04334.1, PK06612.1, PK03912.2, PK08941.1_2, PK16713.2, PK11615.1_2, PK00305.1_4, PK03918.1, PK09671.1, PK25802.1_2, PK17707.2_48, PK19197.1, PK27070.1_141, PK08420.2_2, PK01123.1_3, PK13546.2, PK10470.1, PK04867.1, PK11498.2_3, PK11808.1, PK26535.1_2, PK05253.1_2,
PK26334.1, PK01433.1_2, PK08894.1, PK00305.1_3, PK28399.1, PK21396.1, PK19337.1, PK16700.1_2, PK02709.2, PK03827.1_2, PK27070.1_240, PK01874.1_3, PK27646.1, PK10990.1_2, PK06693.2_13, PK01243.1_2, PK05041.1_3, PK15709.1, PK12041.2, PK09178.1_4

Regulon: PK28293.1 targets
